Fatty Acid Metabolism in Moheibacter sediminis CGMCC 1 12708
Subsystem of EMBL GEMs Moheibacter sediminis CGMCC 1 12708, a genome-scale metabolic model of Moheibacter sediminis CGMCC 1 12708. It holds 5 reactions and 1 gene.
The model file names no subsystems; reactions are grouped by the subsystem or pathway that their identifiers have in BiGG, VMH, KEGG or MetaCyc, so a group may be only a fragment of its pathway.

reaction | equation | compartment | EC | gene rule | PMID
DESAT16: Palmitoyl CoA desaturase  n C160CoA   n C161CoA | H+ + NADPH + O2 + Palmitoyl-CoA (n-C16:0CoA) → 2 H2O + Hexadecenoyl-CoA (n-C16:1CoA) + NADP+ | cytosol | 1.14.19.1 | WP_084017109.1 | -
DESAT18: Stearoyl CoA desaturase  n C180CoA   n C181CoA | H+ + NADPH + O2 + Stearoyl-CoA (n-C18:0CoA) → 2 H2O + NADP+ + Octadecenoyl-CoA (n-C18:1CoA) | cytosol | 1.14.19.1 | WP_084017109.1 | -
FAO10 | ATP + 9 CoA + 7 FAD + 8 H2O + 8 NAD+ + Octadecenoate (n-C18:1) → 9 Acetyl-CoA + AMP + 7 FADH2 + 8 H+ + 8 NADH + Diphosphate | cytosol | - | - | -
FAO3: Fatty acid oxidation (octadecanoate) | ATP + 9 CoA + 8 FAD + 8 H2O + 8 NAD+ + Octadecanoate (n-C18:0) → 9 Acetyl-CoA + AMP + 8 FADH2 + 8 H+ + 8 NADH + Diphosphate | cytosol | - | - | -
FAS120: Fatty acid synthase  n C120 | Decanoate (n-C10:0) + 3 H+ + Malonyl-CoA + 2 NADPH → CO2 + CoA + Dodecanoate (n-C12:0) + H2O + 2 NADP+ | cytosol | 2.3.1.85 | - | -